MapMan bin: Redox homeostasis > thiol-based redox regulation > thioredoxin activities > H-type thioredoxin
Species: Spirodela polyrhiza
Database: MapMan bin assignment (MapMan store resource 545)
Identifier: 10.4.3.2
Parent bin: Redox homeostasis > thiol-based redox regulation > thioredoxin activities

Genes assigned to this bin (5):
spipo4g0005800, spipo9g0009500, spipo22g0023800, spipo9g0002200, spipo3g0007400
